A KEGG organism pathway
Organism: Oecophyllibacter saccharovorans (Prokaryotes > Bacteria > Alphaproteobacteria > Oecophyllibacter)
Projected from a reference pathway through KEGG orthologs, so not all of it need apply to this organism.
Only part of this genome's gene assignments is listed here.

Reactions
  L-Aspartate => 4-Phospho-L-aspartate. ATP + L-Aspartate <=> ADP + 4-Phospho-L-aspartate (R00480, EC 2.7.2.4). Catalysed by aspartate kinase: E3E11_00555.
  Pyruvate + L-Aspartate 4-semialdehyde => (2S,4S)-4-Hydroxy-2,3,4,5-tetrahydrodipicolinate. L-Aspartate 4-semialdehyde + Pyruvate <=> (2S,4S)-4-Hydroxy-2,3,4,5-tetrahydrodipicolinate + H2O (R10147, EC 4.3.3.7). Catalysed by 4-hydroxy-tetrahydrodipicolinate synthase: E3E11_07730.
  (2S,4S)-4-Hydroxy-2,3,4,5-tetrahydrodipicolinate => 2,3,4,5-Tetrahydrodipicolinate. 2,3,4,5-Tetrahydrodipicolinate + NAD+ + H2O <=> (2S,4S)-4-Hydroxy-2,3,4,5-tetrahydrodipicolinate + NADH + H+ (R04198, EC 1.17.1.8). Catalysed by 4-hydroxy-tetrahydrodipicolinate reductase: E3E11_02595.
  (2S,4S)-4-Hydroxy-2,3,4,5-tetrahydrodipicolinate => 2,3,4,5-Tetrahydrodipicolinate. 2,3,4,5-Tetrahydrodipicolinate + NADP+ + H2O <=> (2S,4S)-4-Hydroxy-2,3,4,5-tetrahydrodipicolinate + NADPH + H+ (R04199, EC 1.17.1.8). Catalysed by 4-hydroxy-tetrahydrodipicolinate reductase: E3E11_02595.

Other genes on the map
  E3E11_02645: aspartate-semialdehyde dehydrogenase [K00133; EC 1.2.1.11]

The pathway described above: Monobactam biosynthesis - Oecophyllibacter saccharovorans
KEGG pathway neh00261
Class: Metabolism > Biosynthesis of other secondary metabolites

Monobactams are beta-lactam antibiotics containing a monocyclic beta-lactam nucleus, which is structurally different from penicillin and cephalosporin core structures with another fused ring. This diagram shows biosynthesis of nocardicin A, a naturally occurring monobactam, via the pentapeptide formed by condensation of L-4-hydroxyphenylglycine (L-pHPG), L-arginine and L-serine. Other naturally occurring monobactams are also shown but the biosynthetic pathway is not yet fully characterized. Sulfazecin and other 3-aminomonobactamic acid derivatives are derived from serine or threonine, and tabtoxinine-beta-lactam is a phytotoxin. Aztreonam, a synthetic monobactam originally isolated as SQ 26,180 from Chromobacterium violaceum, is the first clinically used monobactam.
